Organism: Citrus clementina
Source: MapMan bin assignment (PLAZA 5.0)

Genes assigned to this bin (1):
- LOC18052610 (ATPase family AAA domain-containing protein FIGL1)

MapMan bin: Cell cycle organisation > mitosis and meiosis > meiotic recombination > meiotic crossover > FIGL1-FLIP meiotic crossover regulator complex > ATPase component FIGL1
Identifier: 13.3.5.5.5.1
Parent bin: Cell cycle organisation > mitosis and meiosis > meiotic recombination > meiotic crossover > FIGL1-FLIP meiotic crossover regulator complex
